Acetyl-CoA biosynthesis in Aquimarina spongiae

Class: Metabolic intermediate biosynthesis. Proteins placed by automatic annotation (unreviewed entries).

Sub-pathway: acetyl-CoA from acetate
Step 1 of 2: acetate kinase (EC 2.7.2.1). Genes: ackA (SAMN04488508_101883, A0A1M6BKD6)
  acetate + ATP = acetyl phosphate + ADP [RHEA:11352]
Step 2 of 2: phosphate acetyltransferase (EC 2.3.1.8). Genes: SAMN04488508_101884 (A0A1M6BKG5)
  acetyl-CoA + phosphate = acetyl phosphate + CoA [RHEA:19521]
